Polypeptide chain elongation in Micromonas commoda

Class: Protein biosynthesis. Proteins placed by automatic annotation (unreviewed entries).

Member. Genes: MICPUN_107255 (C1EIR6)
  ATP + H2O = ADP + phosphate + H(+) [RHEA:13065]
Other members. Genes: MICPUN_54103 (C1DXX5), MICPUN_56116 (C1DXZ5), MICPUN_81124 (C1E349)
